Pathway: Cytoskeleton in muscle cells - Emydura macquarii macquarii (eastern short-necked turtle)
KEGG pathway emq04820
Organism: Emydura macquarii macquarii (eastern short-necked turtle) (Eukaryotes > Animals > Reptiles > Testudines)
Genes are placed on KEGG's reference pathway by orthology. The organism may not use every step.
Only part of this genome's gene assignments is listed here.
Class: Cellular Processes > Cell motility

Genes
- ATP1B1 (137151739): sodium/potassium-transporting ATPase subunit beta [K01540]
- ATP1B4 (137153112): sodium/potassium-transporting ATPase subunit beta [K01540]
- ATP1B2 (137158011): sodium/potassium-transporting ATPase subunit beta [K01540]
- ATP1B3 (137159403): sodium/potassium-transporting ATPase subunit beta [K01540]
- DAAM1 (137157545): dishevelled associated activator of morphogenesis [K04512]
- DAAM2 (137164157): dishevelled associated activator of morphogenesis [K04512]
- DCN (137160882): decorin [K04660]
- LAMA2 (137152163): laminin, alpha 1/2 [K05637]
- LAMA1 (137152721): laminin, alpha 1/2 [K05637]
- ACTB (137144130): actin beta/gamma 1 [K05692]
- 137144330: actin beta/gamma 1 [K05692]
- 137144473: actin beta/gamma 1 [K05692]
- ACTG1 (137152564): actin beta/gamma 1 [K05692]
- ACTL8 (137165992): actin beta/gamma 1 [K05692]
- VCL (137147235): vinculin [K05700]
- FN1 (137153402): fibronectin 1 [K05717]
- ITGB1 (137149214): integrin beta 1 [K05719]
- MYL1 (137153412): myosin light chain 1 [K05738]
- DIAPH1 (137165627): diaphanous 1 [K05740]
- DIAPH3 (137163105): diaphanous 3 [K05745]
- SPTAN1 (137148874): spectrin alpha, non-erythrocytic (fodrin) [K06114]
- SPTBN4 (137158740): spectrin beta, non-erythrocytic 1/4/5 [K06115]
- SPTBN5 (137159519): spectrin beta, non-erythrocytic 1/4/5 [K06115]
- SPTBN1 (137164336): spectrin beta, non-erythrocytic 1/4/5 [K06115]
- COL1A1 (137148367): collagen type I alpha [K06236]
- COL1A2 (137162401): collagen type I alpha [K06236]
- COL4A6 (137153139): collagen type IV alpha [K06237]
- COL4A5 (137153140): collagen type IV alpha [K06237]
- COL4A3 (137161740): collagen type IV alpha [K06237]
- COL4A4 (137162116): collagen type IV alpha [K06237]
- COL4A2 (137163456): collagen type IV alpha [K06237]
- COL4A1 (137163457): collagen type IV alpha [K06237]
- HSPG2 (137165657): basement membrane-specific heparan sulfate proteoglycan core protein [K06255]
- SDC1 (137150732): syndecan 1 [K06257]
- ZYX (137167739): zyxin [K06273]
- ITGA2B (137158494): integrin alpha 2B [K06476]
- ITGA1 (137151135): integrin alpha 1 [K06480]
- ITGA2 (137151255): integrin alpha 2 [K06481]
- ITGA3 (137148369): integrin alpha 3 [K06482]
- ITGA4 (137153589): integrin alpha 4 [K06483]
- ITGA5 (137144635): integrin alpha 5 [K06484]
- ITGA6 (137153646): integrin alpha 6 [K06485]
- ITGAV (137153568): integrin alpha V [K06487]
- ITGB3 (137148325): integrin beta 3 [K06493]
- ITGB4 (137152712): integrin beta 4 [K06525]
- ITGA7 (137141043): integrin alpha 7 [K06583]
- ITGA8 (137162449): integrin alpha 8 [K06584]
- ITGA9 (137162586): integrin alpha 9 [K06585]
- ITGA10 (137167401): integrin alpha 10 [K06586]
- ITGA11 (137158270): integrin alpha 11 [K06587]
- ITGB5 (137153816): integrin beta 5 [K06588]
- ITGB6 (137153711): integrin beta 6 [K06589]
- ITGB7 (137140828): integrin beta 7 [K06590]
- ITGB8 (137162352): integrin beta 8 [K06591]
- FBN1 (137158161): fibrillin 1 [K06825]
- NID1 (137145156): nidogen (entactin) [K06826]
- NID2 (137157759): nidogen (entactin) [K06826]
- DES (137167786): desmin [K07610]
- BGN (137149649): biglycan [K08118]
- COL9A2 (137143753): collagen type IX alpha [K08131]
- COL9A1 (137149957): collagen type IX alpha [K08131]
- COL9A3 (137157252): collagen type IX alpha [K08131]
- ANK3 (137156018): ankyrin-3 [K09259]
- CSRP1 (137142354): cysteine and glycine-rich protein [K09377]
- CSRP3 (137159730): cysteine and glycine-rich protein [K09377]
- CSRP2 (137160916): cysteine and glycine-rich protein [K09377]
- JUP (137148473): junction plakoglobin [K10056]
- MYL2 (137147353): myosin regulatory light chain 2 [K10351]
- 137143144: myosin heavy chain 9/10/11/14 [K10352]
- MYH10 (137152797): myosin heavy chain 9/10/11/14 [K10352]
- MYH11 (137155083): myosin heavy chain 9/10/11/14 [K10352]
- MYH9 (137160683): myosin heavy chain 9/10/11/14 [K10352]
- CAPZA1 (137160291): F-actin-capping protein subunit alpha [K10364]
- CAPZA3 (137160410): F-actin-capping protein subunit alpha [K10364]
- CAPZA2 (137163856): F-actin-capping protein subunit alpha [K10364]
- CAPZB (137165974): F-actin-capping protein subunit beta [K10365]
- DMD (137150968): dystrophin [K10366]
- TNNI1 (137142240): troponin I, slow skeletal muscle [K10371]
- TNNT1 (137155725): troponin T, slow skeletal muscle [K10372]
- TPM4 (137162011): tropomyosin 4 [K10375]
- DSP (137166561): desmoplakin [K10381]
- PLEC (137161055): plectin [K10388]
- TRIM63 (137149747): E3 ubiquitin-protein ligase TRIM63 [K10655; EC 2.3.2.27]
- TNNC2 (137157274): troponin C, skeletal muscle [K12042]
- TNNI2 (137148077): troponin I, fast skeletal muscle [K12043]
- TNNI3 (137155729): troponin I, cardiac muscle [K12044]
- TNNT2 (137142399): troponin T, cardiac muscle [K12045]
- 137159355: actin, alpha cardiac muscle [K12314]
- ACTC1 (137159584): actin, alpha cardiac muscle [K12314]
- MYBPC1 (137145395): myosin-binding protein C, slow-type [K12557]
- SGCD (137165263): delta-sarcoglycan [K12563]
- SGCG (137162945): gamma-sarcoglycan [K12564]
- MYBPC3 (137159426): myosin-binding protein C, cardiac-type [K12568]
- EMD (137155835): emerin [K12569]
- LMNA (137167308): lamin [K12641]
- MYL3 (137141531): myosin light chain 3 [K12749]
- 137148239: myosin light chain 4 [K12750]
- MYL5 (137156501): myosin regulatory light chain 5 [K12753]
- MYL7 (137151561): myosin regulatory light chain 7 [K12754]
- MYL11 (137164767): fast skeletal myosin light chain 2 [K12758]
- SDC3 (137141716): syndecan 3 [K16337]
- SDC4 (137157150): syndecan 4 [K16338]
- THBS1 (137159565): thrombospondin 1 [K16857]
- FBLN1 (137141883): fibulin 1/2 [K17307]
- FBLN2 (137150104): fibulin 1/2 [K17307]
- OBSCN (137141560): obscurin-RhoGEF [K17531; EC 2.7.11.1]
- 137143368: myosin heavy chain 6/7 [K17751]
- MYH6 (137143369): myosin heavy chain 6/7 [K17751]
- SYNE1 (137149101): nesprin-1 [K19326]
- SUN1 (137155006): SUN domain-containing protein 1/2 [K19347]
- SUN2 (137160724): SUN domain-containing protein 1/2 [K19347]
- LBR (137164206): Delta14-sterol reductase (lamin-B receptor) [K19532; EC 1.3.1.70]
- MYOT (137165929): myotilin [K19875]
- TCAP (137148436): telethonin [K19879]
- 137148439: telethonin [K19879]
- ACTN2 (137145263): actinin alpha 2/3 [K21073]
- ACTN3 (137150149): actinin alpha 2/3 [K21073]
- ANKRD1 (137156136): ankyrin repeat domain-containing protein 1 [K21433]
- SYNE3 (137157751): nesprin-3 [K21761]
- MYPN (137156050): myopalladin [K22028]
- SSPN (137160626): sarcospan [K22194]
- FBN3 (137156997): fibrillin 2/3 [K23342]
- FBN2 (137167211): fibrillin 2/3 [K23342]
- SPTBN2 (137150155): spectrin beta, non-erythrocytic 2 [K23932]
- FMNL3 (137140892): formic-like protein [K23957]
- FMNL2 (137153734): formic-like protein [K23957]
- FMNL1 (137158483): formic-like protein [K23957]
- 137157601: inverted formin-2 [K23958]
- SNTA1 (137157220): alpha-syntrophin [K24063]
- FHL3 (137143773): four and a half LIM domains protein 3 [K24414]
- MYBPH (137142361): myosin-binding protein H [K24494]
- DTNA (137156776): dystrobrevin alpha [K26998]
- SGCE (137162398): epsilon-sarcoglycan [K27061]
- XIRP2 (137153686): xin actin-binding repeat-containing protein [K27381]
- XIRP1 (137165095): xin actin-binding repeat-containing protein [K27381]
- FLNC (137144536): filamin-C [K27393]
- TMEM43 (137150394): transmembrane protein 43 [K27488]
